# Porphyrin metabolism - Laceyella sacchari
KEGG pathway lfb00860
Organism: Laceyella sacchari (Prokaryotes > Bacteria > Bacilli > Laceyella)
Derived from the reference map by orthology, which does not show that the pathway is active here.
Class: Metabolism > Metabolism of cofactors and vitamins

Cobalamin biosynthesis, cobyrinate a,c-diamide => cobalamin (module M00122, complete in this genome)
Step 1: Cob(II)yrinate a,c diamide => Adenosyl cobyrinate a,c diamide. 2 ATP + 2 Cob(II)yrinate a,c diamide + [Reduced NADPH---hemoprotein reductase] <=> 2 Triphosphate + 2 Adenosyl cobyrinate a,c diamide + [Oxidized NADPH---hemoprotein reductase] (R12184, EC 2.5.1.17). Catalysed by cob(I)alamin adenosyltransferase: C1X05_13915; cob(I)alamin adenosyltransferase: cobO (C1X05_07800).
Step 2: Adenosyl cobyrinate a,c diamide => Adenosyl cobyrinate hexaamide. Adenosyl cobyrinate a,c diamide + 4 L-Glutamine + 4 ATP + 4 H2O <=> Adenosyl cobyrinate hexaamide + 4 L-Glutamate + 4 Orthophosphate + 4 ADP (R05225, EC 6.3.5.10). Catalysed by adenosylcobyric acid synthase: C1X05_08195.
Step 3: Adenosyl cobyrinate hexaamide => Adenosyl cobinamide. ATP + Adenosyl cobyrinate hexaamide + (R)-1-Aminopropan-2-ol <=> ADP + Orthophosphate + Adenosyl cobinamide (R07302, EC 6.3.1.10). Catalysed by adenosylcobinamide-phosphate synthase: cobD (C1X05_13250).
Step 4: Adenosyl cobinamide => Adenosyl cobinamide phosphate. Adenosyl cobinamide + ATP <=> Adenosyl cobinamide phosphate + ADP (R05221, EC 2.7.1.156). Catalysed by adenosylcobinamide kinase / adenosylcobinamide-phosphate guanylyltransferase: C1X05_13270. Alternatively: Adenosyl cobinamide + GTP <=> Adenosyl cobinamide phosphate + GDP (R06558, EC 2.7.1.156). Catalysed by adenosylcobinamide kinase / adenosylcobinamide-phosphate guanylyltransferase: C1X05_13270.
* Alternative to steps 3-4: Adenosyl cobyrinate hexaamide => Adenosyl cobinamide phosphate. Adenosyl cobyrinate hexaamide + D-1-Aminopropan-2-ol O-phosphate + ATP <=> Adenosyl cobinamide phosphate + ADP + Orthophosphate (R06529, EC 6.3.1.10). Catalysed by adenosylcobinamide-phosphate synthase: cobD.
Step 5: Adenosyl cobinamide phosphate => Adenosine-GDP-cobinamide. Adenosyl cobinamide phosphate + GTP <=> Adenosine-GDP-cobinamide + Diphosphate (R05222, EC 2.7.7.62). Catalysed by adenosylcobinamide kinase / adenosylcobinamide-phosphate guanylyltransferase: C1X05_13270.
Step 6: New starting compound: Dimethylbenzimidazole => N1-(5-Phospho-alpha-D-ribosyl)-5,6-dimethylbenzimidazole. Nicotinate D-ribonucleotide + Dimethylbenzimidazole <=> Nicotinate + N1-(5-Phospho-alpha-D-ribosyl)-5,6-dimethylbenzimidazole + H+ (R04148, EC 2.4.2.21). Catalysed by nicotinate-nucleotide--dimethylbenzimidazole phosphoribosyltransferase: cobT (C1X05_13285).
Step 7: N1-(5-Phospho-alpha-D-ribosyl)-5,6-dimethylbenzimidazole => alpha-Ribazole. N1-(5-Phospho-alpha-D-ribosyl)-5,6-dimethylbenzimidazole + H2O <=> alpha-Ribazole + Orthophosphate (R04594, EC 3.1.3.73). Catalysed by alpha-ribazole phosphatase: C1X05_13260.
Step 8: Adenosine-GDP-cobinamide + alpha-Ribazole => Cobamide coenzyme. Cobamide coenzyme + GMP <=> Adenosine-GDP-cobinamide + alpha-Ribazole (R05223, EC 2.7.8.26). Catalysed by adenosylcobinamide-GDP ribazoletransferase: cobS (C1X05_13265).

Cobalamin biosynthesis, anaerobic, uroporphyrinogen III => sirohydrochlorin => cobyrinate a,c-diamide (module M00924, partly present)
Step 1: Uroporphyrinogen III => Precorrin 2. 2 S-Adenosyl-L-methionine + Uroporphyrinogen III <=> 2 S-Adenosyl-L-homocysteine + Precorrin 2 (R03194, EC 2.1.1.107). Catalysed by uroporphyrinogen III methyltransferase / synthase: cobA (C1X05_05910).
Step 2: Precorrin 2 => Sirohydrochlorin. Precorrin 2 + NAD+ <=> Sirohydrochlorin + NADH + H+ (R03947, EC 1.3.1.76). Catalysed by precorrin-2 dehydrogenase: C1X05_05900.
Step 3: Sirohydrochlorin => Cobalt-sirohydrochlorin. Sirohydrochlorin + Cobalt ion <=> Cobalt-sirohydrochlorin + 2 H+ (R05807, EC 4.99.1.3). Catalysed by sirohydrochlorin cobaltochelatase: C1X05_07755, C1X05_14105.
Step 4: Cobalt-sirohydrochlorin => Cobalt-factor III. Cobalt-sirohydrochlorin + S-Adenosyl-L-methionine <=> Cobalt-factor III + S-Adenosyl-L-homocysteine (R05808, EC 2.1.1.151). Catalysed by precorrin-2/cobalt-factor-2 C20-methyltransferase: cobI (C1X05_07780).
Step 5: Cobalt-factor III => Cobalt-precorrin 4. S-Adenosyl-L-methionine + Cobalt-factor III + Reduced acceptor <=> S-Adenosyl-L-homocysteine + Cobalt-precorrin 4 + Acceptor (R11580, EC 2.1.1.272). Catalysed by cobalt-factor III methyltransferase: cobJ (C1X05_07750).
Step 6: Cobalt-precorrin 4 => Cobalt-precorrin 5A. Cobalt-precorrin 4 + S-Adenosyl-L-methionine <=> Cobalt-precorrin 5A + S-Adenosyl-L-homocysteine (R05810, EC 2.1.1.271). Catalysed by precorrin-4/cobalt-precorrin-4 C11-methyltransferase: cobM (C1X05_07785).
Step 7: Cobalt-precorrin 5A => Cobalt-precorrin 5B. Cobalt-precorrin 5A + H2O <=> Cobalt-precorrin 5B + Acetaldehyde (R07772, EC 3.7.1.12). Catalysed by cobalt-precorrin 5A hydrolase: C1X05_07790.
Step 8: Cobalt-precorrin 5B => Cobalt-precorrin 6. Cobalt-precorrin 5B + S-Adenosyl-L-methionine <=> Cobalt-precorrin 6 + S-Adenosyl-L-homocysteine (R07773, EC 2.1.1.195). Catalysed by cobalt-precorrin-5B (C1)-methyltransferase: C1X05_07770.
Step 9: Cobalt-precorrin 6 => Cobalt-dihydro-precorrin 6. Cobalt-precorrin 6 + NADH + H+ <=> Cobalt-dihydro-precorrin 6 + NAD+ (R05812, EC 1.3.1.106). Catalysed by precorrin-6A/cobalt-precorrin-6A reductase: cobK (C1X05_07760).
Step 10: Cobalt-dihydro-precorrin 6 => Cobalt-precorrin 7. Cobalt-dihydro-precorrin 6 + S-Adenosyl-L-methionine <=> Cobalt-precorrin 7 + S-Adenosyl-L-homocysteine + CO2 (R07774, EC 2.1.1.196). Catalysed by precorrin-6B C5,15-methyltransferase / cobalt-precorrin-6B C5,C15-methyltransferase: C1X05_07775.
Step 11: Cobalt-precorrin 7 => Cobalt-precorrin 8. Cobalt-precorrin 7 + S-Adenosyl-L-methionine <=> Cobalt-precorrin 8 + S-Adenosyl-L-homocysteine (R07775, EC 2.1.1.289). Catalysed by precorrin-6B C5,15-methyltransferase / cobalt-precorrin-6B C5,C15-methyltransferase: C1X05_07775.
Step 12: Cobalt-precorrin 8 <=> Cobyrinate (R05814, EC 5.4.99.60). Catalysed by precorrin-8X/cobalt-precorrin-8 methylmutase: C1X05_07765.
Step 13: Cobyrinate => Cob(II)yrinate a,c diamide. Cobyrinate + 2 L-Glutamine + 2 ATP + 2 H2O <=> Cob(II)yrinate a,c diamide + 2 L-Glutamate + 2 ADP + 2 Orthophosphate (R05815, EC 6.3.5.11). Catalysed by cobyrinic acid a,c-diamide synthase: C1X05_07795.

Heme biosynthesis, plants and bacteria, glutamate => heme (module M00121, partly present)
Step 1: L-Glutamate => L-Glutamyl-tRNA(Glu). Reaction R05578. No gene is listed for this step.
Step 2: L-Glutamyl-tRNA(Glu) => (S)-4-Amino-5-oxopentanoate. L-Glutamyl-tRNA(Glu) + NADPH + H+ <=> (S)-4-Amino-5-oxopentanoate + tRNA(Glu) + NADP+ (R04109, EC 1.2.1.70). Catalysed by glutamyl-tRNA reductase: C1X05_05890.
Step 3: (S)-4-Amino-5-oxopentanoate => 5-Aminolevulinate. 5-Aminolevulinate <=> (S)-4-Amino-5-oxopentanoate (R02272, EC 5.4.3.8). Catalysed by glutamate-1-semialdehyde 2,1-aminomutase: C1X05_02320, hemL (C1X05_05925).
Step 4: 5-Aminolevulinate => Porphobilinogen. 2 5-Aminolevulinate <=> Porphobilinogen + 2 H2O (R00036, EC 4.2.1.24). Catalysed by porphobilinogen synthase: C1X05_05915.
Step 5: Porphobilinogen => Hydroxymethylbilane. 4 Porphobilinogen + H2O <=> Hydroxymethylbilane + 4 Ammonia (R00084, EC 2.5.1.61). Catalysed by hydroxymethylbilane synthase: C1X05_05905.
Step 6: Hydroxymethylbilane => Uroporphyrinogen III. Hydroxymethylbilane <=> Uroporphyrinogen III + H2O (R03165, EC 4.2.1.75). Catalysed by uroporphyrinogen III methyltransferase / synthase: cobA.
Step 7: Uroporphyrinogen III => Coproporphyrinogen III. Uroporphyrinogen III <=> Coproporphyrinogen III + 4 CO2 (R03197, EC 4.1.1.37). Catalysed by uroporphyrinogen decarboxylase: C1X05_10475.
Step 8: Coproporphyrinogen III => Protoporphyrinogen IX. Coproporphyrinogen III + 2 S-Adenosyl-L-methionine <=> Protoporphyrinogen IX + 2 CO2 + 2 L-Methionine + 2 5'-Deoxyadenosine (R06895, EC 1.3.98.3). Catalysed by oxygen-independent coproporphyrinogen III oxidase: C1X05_10385.
Step 9: Protoporphyrinogen IX => Protoporphyrin. Protoporphyrinogen IX + 3 Oxygen <=> Protoporphyrin + 3 Hydrogen peroxide (R03222, EC 1.3.3.4). Catalysed by protoporphyrinogen/coproporphyrinogen III oxidase: C1X05_10465.
Step 10: Protoporphyrin => Heme. Protoporphyrin + Fe2+ <=> Heme + 2 H+ (R00310, EC 4.98.1.1). Catalysed by protoporphyrin/coproporphyrin ferrochelatase: hemH (C1X05_10470).

Heme biosynthesis, bacteria, glutamyl-tRNA => coproporphyrin III => heme (module M00926, partly present)
Step 1: L-Glutamyl-tRNA(Glu) => (S)-4-Amino-5-oxopentanoate. Reaction R04109 (C1X05_05890), as in step 2 of module M00121.
Step 2: (S)-4-Amino-5-oxopentanoate => 5-Aminolevulinate. Reaction R02272 (C1X05_02320, hemL), as in step 3 of module M00121.
Step 3: 5-Aminolevulinate => Porphobilinogen. Reaction R00036 (C1X05_05915), as in step 4 of module M00121.
Step 4: Porphobilinogen => Hydroxymethylbilane. Reaction R00084 (C1X05_05905), as in step 5 of module M00121.
Step 5: Hydroxymethylbilane => Uroporphyrinogen III. Reaction R03165 (cobA), as in step 6 of module M00121.
Step 6: Uroporphyrinogen III => Coproporphyrinogen III. Reaction R03197 (C1X05_10475), as in step 7 of module M00121.
Step 7: Coproporphyrinogen III => Coproporphyrin III. Coproporphyrinogen III + 3 Oxygen <=> Coproporphyrin III + 3 Hydrogen peroxide (R04178, EC 1.3.3.15). Catalysed by protoporphyrinogen/coproporphyrinogen III oxidase: C1X05_10465.
Step 8: Coproporphyrin III => Fe-coproporphyrin III. Fe-coproporphyrin III + 2 H+ <=> Coproporphyrin III + Fe2+ (R11329, EC 4.99.1.9). Catalysed by protoporphyrin/coproporphyrin ferrochelatase: hemH.
Step 9: Fe-coproporphyrin III => Heme. Reaction R11522. No gene is listed for this step.

Cobalamin biosynthesis, aerobic, uroporphyrinogen III => precorrin 2 => cobyrinate a,c-diamide (module M00925, partly present)
Step 1: Uroporphyrinogen III => Precorrin 2. Reaction R03194 (cobA), as in step 1 of module M00924.
Step 2: Precorrin 2 => Precorrin 3A. S-Adenosyl-L-methionine + Precorrin 2 <=> S-Adenosyl-L-homocysteine + Precorrin 3A + H+ (R03948, EC 2.1.1.130). Catalysed by precorrin-2/cobalt-factor-2 C20-methyltransferase: cobI.
Step 3: Precorrin 3A => Precorrin 3B. Reaction R05217. No gene is listed for this step.
Step 4: Precorrin 3B => Precorrin 4. Reaction R05180. No gene is listed for this step.
Step 5: Precorrin 4 => Precorrin 5. S-Adenosyl-L-methionine + Precorrin 4 <=> S-Adenosyl-L-homocysteine + Precorrin 5 (R05181, EC 2.1.1.133). Catalysed by precorrin-4/cobalt-precorrin-4 C11-methyltransferase: cobM.
Step 6: Precorrin 5 => Precorrin 6X. Reaction R05219. No gene is listed for this step.
Step 7: Precorrin 6X => Precorrin 6Y. Precorrin 6Y + NADP+ <=> Precorrin 6X + NADPH + H+ (R05150, EC 1.3.1.54). Catalysed by precorrin-6A/cobalt-precorrin-6A reductase: cobK.
Step 8: Precorrin 6Y => Precorrin 8X. 2 S-Adenosyl-L-methionine + Precorrin 6Y <=> 2 S-Adenosyl-L-homocysteine + Precorrin 8X + CO2 (R05149, EC 2.1.1.132). Catalysed by precorrin-6B C5,15-methyltransferase / cobalt-precorrin-6B C5,C15-methyltransferase: C1X05_07775.
Step 9: Precorrin 8X <=> Hydrogenobyrinate (R05177, EC 5.4.99.61). Catalysed by precorrin-8X/cobalt-precorrin-8 methylmutase: C1X05_07765.
Step 10: Hydrogenobyrinate => Hydrogenobyrinate a,c diamide. Hydrogenobyrinate + 2 L-Glutamine + 2 ATP + 2 H2O <=> Hydrogenobyrinate a,c diamide + 2 Orthophosphate + 2 L-Glutamate + 2 ADP (R05224, EC 6.3.5.9). Catalysed by cobyrinic acid a,c-diamide synthase: C1X05_07795.
Step 11: Hydrogenobyrinate a,c diamide => Cob(II)yrinate a,c diamide. Reaction R05227. No gene is listed for this step.

Further reactions
* Cob(I)yrinate a,c diamide => Adenosyl cobyrinate a,c diamide. Cob(I)yrinate a,c diamide + ATP <=> Adenosyl cobyrinate a,c diamide + Triphosphate (R05220, EC 2.5.1.17). Catalysed by cob(I)alamin adenosyltransferase: C1X05_13915; cob(I)alamin adenosyltransferase: cobO.
* Uroporphyrinogen I => Coproporphyrinogen I. Uroporphyrinogen I <=> Coproporphyrinogen I + 4 CO2 (R04972, EC 4.1.1.37). Catalysed by uroporphyrinogen decarboxylase: C1X05_10475.
* Heme => Heme O. Heme + H2O + trans,trans-Farnesyl diphosphate <=> Heme O + Diphosphate (R07411, EC 2.5.1.141). Catalysed by heme o synthase: C1X05_02275.
* Heme O => Heme A. Heme O + H2O + 2 Acceptor <=> Heme A + 2 Reduced acceptor (R07412, EC 1.17.99.9). Catalysed by heme a synthase: C1X05_06940.
* Adenosyl cobinamide => Adenosyl cobyrinate hexaamide. Adenosyl cobyrinate hexaamide + (R)-1-Aminopropan-2-ol <=> Adenosyl cobinamide + H2O (R05226, EC 3.5.1.90). Catalysed by adenosylcobinamide hydrolase: C1X05_13255.
* Cob(I)alamin => Cobamide coenzyme. ATP + Cob(I)alamin <=> Triphosphate + Cobamide coenzyme (R01492, EC 2.5.1.17). Catalysed by cob(I)alamin adenosyltransferase: C1X05_13915; cob(I)alamin adenosyltransferase: cobO.
* L-Threonine O-3-phosphate => D-1-Aminopropan-2-ol O-phosphate. L-Threonine O-3-phosphate <=> D-1-Aminopropan-2-ol O-phosphate + CO2 (R06530, EC 4.1.1.81). Catalysed by threonine-phosphate decarboxylase: C1X05_13275.
* Cobinamide => Adenosyl cobinamide. ATP + Cobinamide <=> Triphosphate + Adenosyl cobinamide (R07268, EC 2.5.1.17). Catalysed by cob(I)alamin adenosyltransferase: C1X05_13915; cob(I)alamin adenosyltransferase: cobO.

Modules complete in this genome
* Cobalamin biosynthesis, cobyrinate a,c-diamide => cobalamin (M00122)
